MapMan bin: Chromatin organisation > nucleosome remodeling > SWR1 chromatin remodeling complex > methylation reader component MBD9
Species: Triticum dicoccoides
Database: MapMan bin assignment (PLAZA 5.0)
Identifier: 12.4.4.6
Parent bin: Chromatin organisation > nucleosome remodeling > SWR1 chromatin remodeling complex

Genes assigned to this bin (12):
- LOC119310717 (methyl-CpG-binding domain-containing protein 9-like)
- TRIDC5BG081900
- TRIDC4AG049160
- TRIDC6BG003930
- LOC119306888 (uncharacterized LOC119306888)
- LOC119273707 (methyl-CpG-binding domain-containing protein 9-like)
- LOC119287327 (uncharacterized LOC119287327)
- LOC119323796 (methyl-CpG-binding domain-containing protein 9-like)
- LOC119320300 (methyl-CpG-binding domain-containing protein 9-like)
- LOC119316515 (methyl-CpG-binding domain-containing protein 9-like)
- LOC119287329 (methyl-CpG-binding domain-containing protein 9-like)
- TRIDC5BG081880
